Protein ubiquitination in Trachymyrmex septentrionalis

Class: Protein modification. Proteins placed by automatic annotation (unreviewed entries).

Member: non-specific serine/threonine protein kinase (EC 2.7.11.1). Genes: ALC56_10579 (A0A195F4V3)
  L-threonyl-[protein] + ATP = O-phospho-L-threonyl-[protein] + ADP + H(+) [RHEA:46608]
  L-seryl-[protein] + ATP = O-phospho-L-seryl-[protein] + ADP + H(+) [RHEA:17989]
Other members. Genes: ALC56_06956 (A0A151JWG2), ALC56_04029 (A0A151JZ17), ALC56_03928 (A0A151JZ65), ALC56_02507 (A0A151K028), ALC56_02509 (A0A151K0E0), ALC56_01207 (A0A151K0T7), ALC56_00306 (A0A151K187), ALC56_00282 (A0A151K1J5), ALC56_14926 (A0A195ETA7), ALC56_14312 (A0A195ETE5), ALC56_13409 (A0A195EUW0), ALC56_12742 (A0A195EXQ1), ALC56_12869 (A0A195EY44), ALC56_11771 (A0A195F1B5), ALC56_11528 (A0A195F1H0), ALC56_11182 (A0A195F2K6), ALC56_10340 (A0A195F449), ALC56_10441 (A0A195F4F6), ALC56_10133 (A0A195F4R6), ALC56_10197 (A0A195F637), ALC56_09723 (A0A195F6W3), ALC56_08892 (A0A195F9P5), ALC56_08753 (A0A195F9S1), ALC56_07291 (A0A195FCY5), ALC56_07445 (A0A195FEF5), ALC56_06887 (A0A195FES3), ALC56_06878 (A0A195FFT0), ALC56_05075 (A0A195FIN6), ALC56_05431 (A0A195FJE5), ALC56_05194 (A0A195FJR8), ALC56_04931 (A0A195FK32), ALC56_05025 (A0A195FL50), ALC56_04538 (A0A195FM35), ALC56_04223 (A0A195FM65), ALC56_04465 (A0A195FN43), ALC56_02592 (A0A195FQC3), ALC56_03287 (A0A195FQF5), ALC56_00978 (A0A195FV67), ALC56_00945 (A0A195FW07), ALC56_00932 (A0A195FXB6), ALC56_00476 (A0A195FXG2), ALC56_01027 (A0A195FXL4)
